EMBL GEMs Acinetobacter populi PBJ7: Exchange and demand reactions
Organism: Acinetobacter populi PBJ7
213 reactions.

Boundary reactions, extracellular space, both ways: D-Glucose; H2O; 1,4-alpha-D-glucan; H+; 2-Phosphoglycolate; 3,4-Dihydroxybenzoate; L-Leucine; 3 Hydroxyphenylacetic acid; 3-Hydroxypropanoate; 3-Oxoadipate; 4-Aminobenzoate; 4-Hydroxybenzoate; 4-Hydroxyphenylacetaldehyde; L-Alanine; Chloride; L-Arabinose; L Arabinitol; 4-Aminobutanoate; Acetaldehyde; Acetate; Choline; Cis-Aconitate; Phosphate; O-Acetyl-L-serine; R Acetoin; Ammonium; Adenine; Acetamide; Agmatine; 2-Oxoglutarate; L-Malate; D-Alanyl-D-alanine; L-Asparagine; L-Cysteine; D-Alanine; L-Glutamine; Glycine; L-Serine; L-Threonine; L-Arginine; Allantoin; Cys-Gly; Maltose; N-Acetyl-D-glucosamine(anhydrous)N-Acetylmuramic acid; D Arabinose; Fe3+; L-Lysine; Ornithine; L-Aspartate; L-Phenylalanine; Potassium; L-Proline; Beta-Alanine; Methanol; Butanesulfonate; Butanesulfonate; Butyrate (n-C4:0); Benzoate; Calcium; Choline sulfate; N,N'-diacetylchitobiose; Citrate; Magnesium; Mn2+; Co2+; Zinc; Succinate; Formate; Cold adapted KDO(2)-lipid (A); Oxalate; CO2; Cytosine; Cu2+; Cu+; Hydrogen cyanide; Cyanate; O2; L-Glutamate; Cytidine; Diacetyl; Decanoate (n-C10:0); Dodecanoate (n-C12:0); Dihydroxyacetone; D-Lactate; Dimethyl sulfide; Dimethyl sulfoxide; D-Serine; Phosphoethanolamine KDO(2)-lipid (A); D-Galacturonate; Hexadecanoate (n-C16:0); Hexadecenoate (n-C16:1); Octadecanoate (n-C18:0); Octadecenoate (n-C18:1); Tetradecanoate (n-C14:0); Ethanolamine; Ethanesulfonate; Ethanesulfonate; Ethanol; H2; Formaldehyde; Fe2+; Enterochelin; Fe-enterobactin; Formamide; D-Fructose; L-Fucose; Fumarate; Sn-Glycero-3-phosphocholine; Sn-Glycero-3-phosphoethanolamine; Glycerophosphoglycerol; Sn-Glycero-3-phospho-1-inositol; Glycerophosphoserine; D-Galactose; Beta D-Galactose; D-Galactarate; Reduced glutathione; D-Gluconate; D-Glucarate; D-Glucuronate; Glycerol 3-phosphate; Glycine betaine; Glycerol 2-phosphate; (R)-Glycerate; Glycolate; Glycerol; Oxidized glutathione; Hydrogen peroxide; Guanine; Hydrogen sulfide; Hexanesulfonate; L-Histidine; L-Homoserine; 4-Hydroxyphenylacetate; Hypoxanthine; Hexanoate (n-C6:0); Taurine; Isobutyrate; Isocitrate; L-Isoleucine; Indole; Myo-Inositol; Isethionic acid; Isethionate; KDO(2)-lipid IV(A); Lactose; L-alanine-L-glutamate; L-Lactate; D-Malate; D-Mannose; Melibiose.

Boundary reactions, extracellular space, both ways: L-Methionine; S-Methyl-L-methionine; Molybdate; Methanesulfonate; Nitrous oxide; Nicotinate; NMN; Nitrite; Nitrate; Nitric oxide; Oxaloacetate; Undecaprenyl diphosphate galactose-rhamnose-mannose-abequose-acetyl; Octanoate (n-C8:0); Orotate; Phenylacetaldehyde; Phenylacetic acid; Propionate (n-C3:0); 1-Propanol; Phenylpropanoate; L-Prolinylglycine; Putrescine; Pyruvate; Quinate; Sulfate; Urate; L-Tryptophan; L-Tyrosine; L-Valine; Spermidine; Thiocyanate; Urea; D-Ribose; Salmochelin-S4-Fe-III; Salmochelin-S4; Shikimate; Sulfite; Sulfur; Sucrose; Sulfoacetate; Sulfoacetate; D-tartrate; Tetrathionate; Thiamin; Thymidine; Trimethylamine; Trimethylamine N-oxide; Toluene; Trehalose; Thiosulfate; Tetradecenoate (n-C14:1); Tyramine; Uracil; Vanillate; Xanthine; Xanthosine; D-Xylose.

Boundary reactions, cytosol, leaves the system: 2-Octaprenyl-6-hydroxyphenol; P-Cresol; 5'-deoxyribose; Heme O; Lipoate (protein bound); Molybdate; Siroheme.